# Caffeine metabolism - Heliangelus exortis (tourmaline sunangel)
KEGG pathway hek00232
Organism: Heliangelus exortis (tourmaline sunangel)
Derived from the reference map by orthology, which does not show that the pathway is active here.
Only part of this genome's gene assignments is listed here.
Class: Metabolism > Biosynthesis of other secondary metabolites

Reactions
  1-Methylxanthine => 1-Methyluric acid. 1-Methylxanthine + H2O + Oxygen <=> 1-Methyluric acid + Hydrogen peroxide (R07942, EC 1.17.3.2). Catalysed by xanthine dehydrogenase/oxidase: XDH (139794386).
  1,7-Dimethylxanthine => 1,7-Dimethyluric acid. 1,7-Dimethylxanthine + Oxygen + H2O <=> 1,7-Dimethyluric acid + Hydrogen peroxide (R07977, EC 1.17.3.2). Catalysed by xanthine dehydrogenase/oxidase: XDH.
  Theobromine => 3,7-Dimethyluric acid. Theobromine + H2O + Oxygen <=> 3,7-Dimethyluric acid + Hydrogen peroxide (R07978, EC 1.17.3.2). Catalysed by xanthine dehydrogenase/oxidase: XDH.
  7-Methylxanthine => 7-Methyluric acid. 7-Methylxanthine + Oxygen + H2O <=> 7-Methyluric acid + Hydrogen peroxide (R07979, EC 1.17.3.2). Catalysed by xanthine dehydrogenase/oxidase: XDH.
